Lipopolysaccharide Biosynthesis / Recycling in Microbacterium mangrovi MUSC 115
Subsystem of EMBL GEMs Microbacterium mangrovi MUSC 115, a genome-scale metabolic model of Microbacterium mangrovi MUSC 115. It holds 4 reactions.
The model file names no subsystems; reactions are grouped by the subsystem or pathway that their identifiers have in BiGG, VMH, KEGG or MetaCyc, so a group may be only a fragment of its pathway.

- Undecaprenyl phosphate + UDPgalactose -> UMP + Undecaprenyl-diphosphate-galactose in the cytosol. Galactosyltransferase LPS O antigen biosynthesis, no gene assigned.
- DTDP-L-rhamnose + Undecaprenyl-diphosphate-galactose -> DTDP + H+ + Undecaprenyl-diphosphate-galactose-rhamnose in the cytosol. Rhamnosyl transferase LPS O antigen biosynthesis, no gene assigned.
- GDP-D-mannose + Undecaprenyl-diphosphate-galactose-rhamnose -> GDP + H+ + Undecaprenyl-diphosphate-galactose-rhamnose-mannose in the cytosol. Mannosyl transferase LPS O antigen biosynthesis, no gene assigned.
- Undecaprenyl-diphosphate-galactose-rhamnose-mannose + CDP-abequose -> CDP + H+ + Undecaprenyl diphosphate galactose-rhamnose-mannose-abequose in the cytosol. Abequosyl transferase LPS O antigen biosynthesis, no gene assigned.